Pathway: Fanconi anemia pathway - Aureococcus anophagefferens
KEGG pathway aaf03460
Organism: Aureococcus anophagefferens (Eukaryotes > Protists > Stramenopiles > Pelagophytes)
Genes are placed on KEGG's reference pathway by orthology. The organism may not use every step.
Class: Genetic Information Processing > Replication and repair

Interactions and regulation (reference wiring, genes placed by orthology):
- Key: -> activation, -| inhibition, => induced expression, =| repressed expression, --- binding, -+- dissociation, ..> indirect effect, -/- lost interaction, ... state change.
- AURANDRAFT_19616 [TOP3]/AURANDRAFT_20044 [TOP3] --- AURANDRAFT_71962 [RFA1]/AURANDRAFT_32654 [RFA2]

Genes:
- AURANDRAFT_55239: hypothetical protein [K08734]
- AURANDRAFT_55567: hypothetical protein [K10858]
- AURANDRAFT_72554: hypothetical protein [K10858]
- AURANDRAFT_19616: hypothetical protein [K03165; EC 5.6.2.1]
- AURANDRAFT_20044: hypothetical protein [K03165; EC 5.6.2.1]
- AURANDRAFT_71962: hypothetical protein [K07466]
- AURANDRAFT_32654: hypothetical protein [K10739]
- AURANDRAFT_29330: hypothetical protein [K10849]
